Butanoate metabolism in Anaerostipes hadrus ERR1022422
Subsystem of AGORA2 Anaerostipes hadrus ERR1022422, a genome-scale metabolic model of Anaerostipes hadrus ERR1022422, version 2.01. It holds 13 reactions and 8 genes.

1. 4-Hydroxybutanoate:NAD+ oxidoreductase, EC 1.1.1.61
   4-Hydroxybutanoate + Nicotinamide adenine dinucleotide <=> proton + Nicotinamide adenine dinucleotide - reduced + Succinic semialdehyde  (cytosol)
   MetaNetX MNXR5495

2. succinate-semialdehyde dehydrogenase (NAD), reversible, EC 1.2.1.16, 1.2.1.24
   Water + Nicotinamide adenine dinucleotide + Succinic semialdehyde <=> 2 proton + Nicotinamide adenine dinucleotide - reduced + Succinate  (cytosol)
   MetaNetX MNXR4909

3. succinate-semialdehyde dehydrogenase (NADP), reversible, EC 1.2.1.16
   Water + Nicotinamide adenine dinucleotide phosphate + Succinic semialdehyde <=> 2 proton + Nicotinamide adenine dinucleotide phosphate - reduced + Succinate  (cytosol)
   MetaNetX MNXR4910

4. acetoacetyl-CoA reductase reversible
   Acetoacetyl-CoA + proton + Nicotinamide adenine dinucleotide phosphate - reduced => (S)-3-hydroxybutanoyl-CoA(4-) + Nicotinamide adenine dinucleotide phosphate  (cytosol)
   Genes: ERR1022422.contigs.RAST.CDS.3501

5. (S)-3-Hydroxybutanoyl-coa[c] 3-epimerase, EC 5.1.2.3
   (S)-3-hydroxybutanoyl-CoA(4-) <=> (R)-3-hydroxybutanoyl-CoA(4-)  (cytosol)
   MetaNetX MNXR6494

6. Vinylacetyl-CoA delta3-delta2-isomerase, EC 5.3.3.3
   3-Butenoyl-CoA <=> crotonoyl-CoA(4-)  (cytosol)
   MetaNetX MNXR6253

7. acyl-CoA dehydrogenase (butanoyl-CoA)
   crotonoyl-CoA(4-) + proton + Nicotinamide adenine dinucleotide - reduced => Butanoyl-CoA + Nicotinamide adenine dinucleotide  (cytosol)
   Genes: ERR1022422.contigs.RAST.CDS.2061 or ERR1022422.contigs.RAST.CDS.2053 or ERR1022422.contigs.RAST.CDS.3502 or ERR1022422.contigs.RAST.CDS.2774 or ERR1022422.contigs.RAST.CDS.2647

8. Butyryl-CoA:acetate CoA-transferase, EC 2.8.3.8
   Acetate + Butanoyl-CoA => Acetyl-CoA + Butyrate  (cytosol)

9. Acetyl-CoA:acetoacetyl-CoA transferase, reversible, EC 2.8.3.8
   Acetoacetyl-CoA + Acetate <=> Acetoacetate + Acetyl-CoA  (cytosol)
   Genes: (ERR1022422.contigs.RAST.CDS.2055 or ERR1022422.contigs.RAST.CDS.209) and unknown gene
   MetaNetX MNXR340

10. acetyl-CoA: 4-hydroxybutanoate CoA transferase, EC 2.8.3.-
   4-Hydroxybutanoate + Acetyl-CoA <=> 4-Hydroxybutyryl-CoA + Acetate  (cytosol)
   MetaNetX MNXR16028

11. 3-hydroxybutyryl-CoA dehydratase, EC 4.2.1.55
   4-Hydroxybutyryl-CoA <=> 3-Butenoyl-CoA + Water  (cytosol)
   MetaNetX MNXR9004

12. Conversion of crotonoyl-CoA to butyryl-CoA by Bcd-Etf complex
   crotonoyl-CoA(4-) + Oxidized ferredoxin + 2 proton + 2 Nicotinamide adenine dinucleotide - reduced <=> Butanoyl-CoA + Reduced ferredoxin + 2 Nicotinamide adenine dinucleotide  (cytosol)

13. Ferredoxin:NAD oxidoreductase, generating a proton motive force, EC 1.18.1.3
   Reduced ferredoxin [cytosol] + Nicotinamide adenine dinucleotide [cytosol] <=> Oxidized ferredoxin [cytosol] + proton [extracellular space] + Nicotinamide adenine dinucleotide - reduced [cytosol]